Organism: Paracoccus aurantiacus. Proteins placed by automatic annotation (unreviewed entries).

Sub-pathway: L-homocysteine from O-succinyl-L-homoserine
Step 1 of 1. Genes: metZ (FQV27_08155, A0A5C6S6V6)
  O-succinyl-L-homoserine + hydrogen sulfide = L-homocysteine + succinate [RHEA:27826]

Sub-pathway: L-homoserine from L-aspartate
Step 1 of 3: aspartate kinase (EC 2.7.2.4). Genes: FQV27_12175 (A0A5C6S4H9)
  L-aspartate + ATP = 4-phospho-L-aspartate + ADP [RHEA:23776]
Step 2 of 3: aspartate-semialdehyde dehydrogenase (EC 1.2.1.11). Genes: asd (FQV27_15970, A0A5C6RWN6)
  L-aspartate 4-semialdehyde + phosphate + NADP(+) = 4-phospho-L-aspartate + NADPH + H(+) [RHEA:24284]

Sub-pathway: L-methionine from L-homocysteine (MetH route)
Step 1 of 1: methionine synthase (EC 2.1.1.13). Genes: metH (FQV27_06275, A0A5C6S7U6)
  (6S)-5-methyl-5,6,7,8-tetrahydrofolate + L-homocysteine = (6S)-5,6,7,8-tetrahydrofolate + L-methionine [RHEA:11172]

Sub-pathway: O-acetyl-L-homoserine from L-homoserine
Step 1 of 1: homoserine O-acetyltransferase (EC 2.3.1.31). Genes: metAA (FQV27_05225, A0A5C6SA35)
  L-homoserine + acetyl-CoA = O-acetyl-L-homoserine + CoA [RHEA:13701]

Not placed at a step:
Other members. Genes: FQV27_03100 (A0A5C6S8Z9)

Pathway: L-methionine biosynthesis via de novo pathway (amino-acid biosynthesis) in Paracoccus aurantiacus.
